16bestgem Desmarestia herbacea MALE: pyridoxal 5'-phosphate salvage I
Organism: Desmarestia herbacea
6 reactions and 8 genes.

1. ATP:pyridoxal 5'-phosphotransferase
   ATP + pyridoxine -> H+ + ADP + pyridoxine 5'-phosphate  (cytosol)
   Genes: D_herbacea_M_contig134_2186_1

2. Pyridoxine 5-phosphate:oxygen oxidoreductase (deaminating)
   dioxygen + pyridoxine 5'-phosphate -> hydrogen peroxide + pyridoxal 5'-phosphate  (cytosol)
   Genes: (D_herbacea_M_contig48_11535_1) or (D_herbacea_M_contig468_11311_1) or (D_herbacea_M_contig14_2353_1) or (D_herbacea_M_contig125_1748_1) or (D_herbacea_M_contig132_2086_1) or (D_herbacea_M_contig125_1748_1 and D_herbacea_M_contig48_11535_1)

3. ATP:pyridoxal 5'-phosphotransferase
   ATP + pyridoxamine -> H+ + ADP + pyridoxamine 5'-phosphate  (cytosol)
   Genes: D_herbacea_M_contig134_2186_1

4. Pyridoxamine-5'-phosphate:oxygen oxidoreductase (deaminating)
   dioxygen + H2O + pyridoxamine 5'-phosphate -> pyridoxal 5'-phosphate + ammonium + hydrogen peroxide  (cytosol)
   Genes: (D_herbacea_M_contig468_11311_1) or (D_herbacea_M_contig48_11535_1) or (D_herbacea_M_contig125_1748_1) or (D_herbacea_M_contig132_2086_1) or (D_herbacea_M_contig14_2353_1) or (D_herbacea_M_contig125_1748_1 and D_herbacea_M_contig48_11535_1)

5. Pyridoxine:NADP+ 4-oxidoreductase
   NADP+ + pyridoxine <-> H+ + NADPH + pyridoxal  (cytosol)
   Genes: (D_herbacea_M_contig80_15082_1) or (D_herbacea_M_contig39_9957_1)

6. ATP:pyridoxal 5'-phosphotransferase
   pyridoxal + ATP -> pyridoxal 5'-phosphate + H+ + ADP  (cytosol)
   Genes: D_herbacea_M_contig134_2186_1